One subsystem of 319707.12 (emmamglass/ProbioticsAndWomensHealth), a genome-scale metabolic model of Mycolicibacterium aubagnense: 3 reactions and 8 genes.
The model file names no subsystems; reactions are grouped by the subsystem or pathway that their identifiers have in BiGG, VMH, KEGG or MetaCyc, so a group may be only a fragment of its pathway.
Identifiers like mva:Mvan_2720 are KEGG genes, often of other species, which seem to stand in for this genome's matching genes.

- D-fructose-6-phosphate + Glyceraldehyde3-phosphate <=> D-Xylulose5-phosphate + D-Erythrose4-phosphate in the cytosol. Transketolase, Putative (EC 2.2.1.1), encoded by mva:Mvan_2720 or apv:Apar_0129 or mdx:BTO20_03365 or rfa:A3L23_04943.
- Glycerone-phosphate + D-Erythrose4-phosphate <=> Sedoheptulose 1,7-bisphosphate in the cytosol. Sedoheptulose 1,7-Bisphosphate D-Glyceraldehyde-3-Phosphate-Lyase (EC 4.1.2.-, 4.1.2.13), encoded by mll:B1R94_03145 or mdx:BTO20_03385.
- 6-O-phosphonato-beta-D-fructofuranose + Phosphate => H2O + Acetylphosphate + D-Erythrose4-phosphate in the cytosol. D-fructose-6-phosphate D-erythrose-4-phosphate-lyase (adding phosphate, acetyl-phosphate-forming) (EC 4.1.2.22), encoded by mabb:MASS_2506 or msal:DSM43276_02290.

Subsystem: Carbon fixation in photosynthetic organisms